LPS lipid A biosynthesis in Candidatus Methylospira mobilis

Class: Bacterial outer membrane biogenesis. Proteins placed by automatic annotation (unreviewed entries).

Member: glucosamine-1-phosphate N-acetyltransferase (EC 2.3.1.157); UDP-N-acetylglucosamine diphosphorylase (EC 2.7.7.23). Genes: glmU (F6R98_19810, A0A5Q0BSD1)
  alpha-D-glucosamine 1-phosphate + acetyl-CoA = N-acetyl-alpha-D-glucosamine 1-phosphate + CoA + H(+) [RHEA:13725]
  N-acetyl-alpha-D-glucosamine 1-phosphate + UTP + H(+) = UDP-N-acetyl-alpha-D-glucosamine + diphosphate [RHEA:13509]
Member: UDP-3-O-(3-hydroxymyristoyl)glucosamine N-acyltransferase (EC 2.3.1.191). Genes: lpxD (F6R98_13220, A0A5Q0BMW1)
  a UDP-3-O-[(3R)-3-hydroxyacyl]-alpha-D-glucosamine + a (3R)-hydroxyacyl-[ACP] = a UDP-2-N,3-O-bis[(3R)-3-hydroxyacyl]-alpha-D-glucosamine + holo-[ACP] + H(+) [RHEA:53836]
